Lipid metabolism > lipid degradation > triacylglycerol lipase activities > diacyl-/triacylglycerol lipase activities
Eucalyptus grandis, MapMan bin assignment (PLAZA 5.0)

Identifier: 5.7.1.2
Parent bin: Lipid metabolism > lipid degradation > triacylglycerol lipase activities
Child terms with annotated genes: Lipid metabolism > lipid degradation > triacylglycerol lipase activities > diacyl-/triacylglycerol lipase activities > lipase (Patatin/SDP) (2); Lipid metabolism > lipid degradation > triacylglycerol lipase activities > diacyl-/triacylglycerol lipase activities > lipase (LIP) (7); Lipid metabolism > lipid degradation > triacylglycerol lipase activities > diacyl-/triacylglycerol lipase activities > lipase (OBL) (18); Lipid metabolism > lipid degradation > triacylglycerol lipase activities > diacyl-/triacylglycerol lipase activities > lipase (ATGL) (1)

Lipid metabolism > lipid degradation > triacylglycerol lipase activities > diacyl-/triacylglycerol lipase activities > lipase (Patatin/SDP) (2):
LOC104425341, LOC104444463

Lipid metabolism > lipid degradation > triacylglycerol lipase activities > diacyl-/triacylglycerol lipase activities > lipase (LIP) (7):
Eucgr.A01090, LOC104418693, LOC104422700, LOC104423931, LOC104423932, LOC104423933, LOC104454759

Lipid metabolism > lipid degradation > triacylglycerol lipase activities > diacyl-/triacylglycerol lipase activities > lipase (OBL) (18):
Eucgr.F00220 Eucgr.H01674 Eucgr.H01680 Eucgr.H01681 Eucgr.H02038 Eucgr.H02043 Eucgr.H02044 Eucgr.H02045 Eucgr.H02046 Eucgr.H02047 LOC104416642 LOC104416785 LOC104416790 LOC104419538 LOC104447888 LOC104457107 LOC104457108 LOC104457109

Lipid metabolism > lipid degradation > triacylglycerol lipase activities > diacyl-/triacylglycerol lipase activities > lipase (ATGL) (1):
- LOC104452734 (patatin-like phospholipase domain-containing protein 2)
